microRNA family: miR-324 (seed GCAUCCC)
Species: Bos taurus
Database: TargetScanHuman 8.0
Description: Members: bta-miR-324 CGCAUCCCCUAGGGCAUUGGUGU
Method: default predictions from seed matches in 3' UTRs; a lower score predicts stronger repression; sites lie in this species' sequence aligned to the human 3' UTR, and genes are matched by the human symbol

Cumulative weighted context++ score -0.4 or lower (21):
KLF7, PSME3, CAMKV, ELAVL1, PCYT1B, SLCO3A1, TMCC1, BRD2, RP11-644F5.10, CUEDC2, TOLLIP, DAND5, DGKH, SQSTM1, MEOX1, USP6NL, COL23A1, TMEM135, AMHR2, VDAC1, KCTD20

Score from -0.4 to -0.2 (44):
- AP1G1 (adaptor related protein complex 1 subunit gamma 1)
- GGT7 (gamma-glutamyltransferase 7)
- NAPB (NSF attachment protein beta)
- GJC1 (gap junction protein gamma 1)
- DBN1 (drebrin 1)
- LUC7L3 (LUC7 like 3 pre-mRNA splicing factor)
- DCX (doublecortin)
- MIP (major intrinsic protein of lens fiber)
- GPX3 (glutathione peroxidase 3)
- INSIG2 (insulin induced gene 2)
- PPTC7 (protein phosphatase targeting COQ7)
- ZBTB16 (zinc finger and BTB domain containing 16)
- SP1 (Sp1 transcription factor)
- APOLD1 (apolipoprotein L domain containing 1)
- PCDH19 (protocadherin 19)
- TAF1 (TATA-box binding protein associated factor 1)
- UNC5C (unc-5 netrin receptor C)
- ZFY (zinc finger protein, Y-linked)
- TMEM229B (transmembrane protein 229B)
- LRRC14 (leucine rich repeat containing 14)
- NIPBL (NIPBL cohesin loading factor)
- SMARCD1 (SWI/SNF related, matrix associated, actin dependent regulator of chromatin, subfamily d, member 1)
- KLF3 (KLF transcription factor 3)
- RYBP (RING1 and YY1 binding protein)
- GPR107 (G protein-coupled receptor 107)
- ZFX (zinc finger protein X-linked)
- LMX1A (LIM homeobox transcription factor 1 alpha)
- SLC35F1 (solute carrier family 35 member F1)
- SLITRK4 (SLIT and NTRK like family member 4)
- GAN (gigaxonin)
- SOX1 (SRY-box transcription factor 1)
- YOD1 (YOD1 deubiquitinase)
- KCNC3 (potassium voltage-gated channel subfamily C member 3)
- MMP19 (matrix metallopeptidase 19)
- CTDNEP1 (CTD nuclear envelope phosphatase 1)
- CFAP73 (cilia and flagella associated protein 73)
- PHC1 (polyhomeotic homolog 1)
- SEPTIN3 (septin 3)
- MGAT3 (beta-1,4-mannosyl-glycoprotein 4-beta-N-acetylglucosaminyltransferase)
- NUP43 (nucleoporin 43)
- RBM18 (RNA binding motif protein 18)
- NCS1 (neuronal calcium sensor 1)
- PBX1 (PBX homeobox 1)
- ZNF532 (zinc finger protein 532)

Score weaker than -0.2, or not scored (73):
ISM2, SLC43A2, PTPN4, SV2B, CDK16, RAP1A, SETD5, MPRIP, GDF6, GPRASP2, SEPHS1, ITGA9, HECW2, GRIK3, MYPN, AGO1, RNF169, CHIC1, KDM7A, ZHX3, PAX1, NRG2, ATG9B, HNRNPA3, RBFOX2,
LGI2, ESS2, C20orf194, PLPP3, CCNT1, LDLRAD4, SUPT6H, ZNF512B, MAP3K9, RNF44, NFAT5, SHPK, SETBP1, FBXL2, KAZN, TBC1D16, ZNRF2, FBXO11, FANCA, ROCK1, PTPRD, CLCN4, SRGAP1, HMGB3, SAMD8,
SP6, SERPINH1, CHD1, KIAA0513, GOSR1, ZC3H4, SBNO1, CRTC1, EYA4, EXT2, TP53INP2, RGP1, USP2, MID2, METAP2, PPP1R13B, GON4L, ABCB11, CNOT2, RBM38, DGCR2, FCHSD1, MEX3C
